Organism: Rattus norvegicus (translated from human by orthology)

Regulation collected from pathway and interaction resources:
1. Prkcb (Protein kinase C beta type) acts on [this gene product] [NetworKIN, phosphoELM; PMID 17570479]
2. Spp1 (Osteopontin) acts on [this gene product] [CellTalkDB; PMID 32103204]
3. Signalling regulators without a cited paper, each acts on [this gene product]: Prkaca, Prkca, Prkcd, Prkce, Prkcg, Prkx [phosphoELM]
4. Ppard induces transcription of [this gene product] [ExTRI, GEREDB, NTNU.Curated; PMID 16061473, 19347285]
5. A0A0G2JSI8 regulates transcription of [this gene product] [HTRIdb; PMID 20610535]
6. Cebpb (CCAAT/enhancer-binding protein beta) induces transcription of [this gene product] [ExTRI, NTNU.Curated; PMID 16061473]
7. Foxp3 regulates transcription of [this gene product] [HTRIdb; PMID 20554955]
8. Nfkb1 induces transcription of [this gene product] [ARACNe-GTEx, TRRUST, DoRothEA confidence D; PMID 23300802]
9. Rela induces transcription of [this gene product] [TRRUST, DoRothEA confidence D; PMID 23300802]

Target: Ptger4
Identifier: A0A0G2JSM6